S-adenosyl-L-methionine biosynthesis in Dicaeum eximium

Class: Amino-acid biosynthesis. Proteins placed by automatic annotation (unreviewed entries).

Sub-pathway: S-adenosyl-L-methionine from L-methionine
Step 1 of 1: methionine adenosyltransferase (EC 2.5.1.6). Genes: Mat1a (DICEXI_R03825, A0A7K9JRS4), Mat2a_0 (DICEXI_R10665, A0A7K9K2F4)
  L-methionine + ATP + H2O = S-adenosyl-L-methionine + phosphate + diphosphate [RHEA:21080]

Not placed at a step:
Other members. Genes: Mat2b (DICEXI_R07177, A0A7K9K3C4)
